Tricarboxylic acid cycle in Kocuria varians

Class: Carbohydrate metabolism. Proteins placed by automatic annotation (unreviewed entries).

Sub-pathway: succinyl-CoA from 2-oxoglutarate (dehydrogenase route)
Step 1 of 1: dihydrolipoyllysine-residue succinyltransferase (EC 2.3.1.61); oxoglutarate dehydrogenase (succinyl-transferring) (EC 1.2.4.2). Genes: kgd (KVA01_15300, A0A4Y4D2E8), kgd (CIB50_0002230, A0A7D7L0X6)
  N(6)-[(R)-dihydrolipoyl]-L-lysyl-[protein] + succinyl-CoA = N(6)-[(R)-S(8)-succinyldihydrolipoyl]-L-lysyl-[protein] + CoA [RHEA:15213]
  N(6)-[(R)-lipoyl]-L-lysyl-[protein] + 2-oxoglutarate + H(+) = N(6)-[(R)-S(8)-succinyldihydrolipoyl]-L-lysyl-[protein] + CO2 [RHEA:12188]

Sub-pathway: succinate from succinyl-CoA (ligase route)
Step 1 of 1: succinate--CoA ligase (ADP-forming) (EC 6.2.1.5); succinate--CoA ligase (GDP-forming) (EC 6.2.1.4). Genes: sucD (KVA01_05430, A0A4Y4CZL4), sucC (KVA01_05440, A0A4Y4D348), sucC (CIB50_0001278, A0A7D7KZE5), sucD (CIB50_0001279, A0A7D7L019)
  succinate + ATP + CoA = succinyl-CoA + ADP + phosphate [RHEA:17661]
  GTP + succinate + CoA = succinyl-CoA + GDP + phosphate [RHEA:22120]

Sub-pathway: fumarate from succinate (eukaryal route)
Step 1 of 1: succinate dehydrogenase (EC 1.3.5.1). Genes: sdhA_1 (KVA01_05180, A0A4Y4D468), sdhA (CIB50_0001304, A0A7D7PSY3)
  a quinone + succinate = fumarate + a quinol [RHEA:40523]

Sub-pathway: (S)-malate from fumarate
Step 1 of 1: fumarate hydratase (EC 4.2.1.2). Genes: fumC (KVA01_04820, A0A4Y4D4X1), fumC (CIB50_0001345, A0A7D7PT09)
  (S)-malate = fumarate + H2O [RHEA:12460]

Sub-pathway: oxaloacetate from (S)-malate (quinone route)
Step 1 of 1: malate dehydrogenase (quinone) (EC 1.1.5.4). Genes: mqo (KVA01_19700, A0A4Y4D3R5), mqo1 (CIB50_0002162, A0A7D7Q1B9)
  (S)-malate + a quinone = a quinol + oxaloacetate [RHEA:46012]

Sub-pathway: isocitrate from oxaloacetate
Step 1 of 2: citrate synthase (unknown stereospecificity) (EC 2.3.3.16); citrate (Si)-synthase (EC 2.3.3.1). Genes: KVA01_13310 (A0A4Y4D3K5), gltA (KVA01_13090, A0A4Y4D628), gltA_2 (CIB50_0001569, A0A7D7KYW6), gltA2 (CIB50_0002332, A0A7D7L0D2)
  oxaloacetate + acetyl-CoA + H2O = citrate + CoA + H(+) [RHEA:16845]
Step 2 of 2: aconitate hydratase (EC 4.2.1.3). Genes: KVA01_06330 (A0A4Y4CZW0), acnA (CIB50_0001711, A0A7D7L029)
  citrate = D-threo-isocitrate [RHEA:10336]
